# Protein biosynthesis > ribosome biogenesis > rRNA biosynthesis > rRNA processing factor (RRP1)

Organism: Anthoceros agrestis
Source: MapMan bin assignment (PLAZA 5.0)

Genes assigned to this bin (1):
- AagrBONN_evm.TU.Sc2ySwM_228.2028

Identifier: 17.1.1.5
Parent bin: Protein biosynthesis > ribosome biogenesis > rRNA biosynthesis
